Organism: Lachnotalea glycerini. Proteins placed by automatic annotation (unreviewed entries).

Sub-pathway: D-glyceraldehyde 3-phosphate and glycerone phosphate from D-tagatose 6-phosphate
Step 1 of 2: tagatose-6-phosphate kinase (EC 2.7.1.144). Genes: pfkB (CG710_005500, A0A255I0V8), pfkB (CG710_004915, A0A255ING0), pfkB (CG710_012615, A0A371JDK7), rbsK (CG710_012700, A0A371JDS1)
  D-tagatofuranose 6-phosphate + ATP = D-tagatofuranose 1,6-bisphosphate + ADP + H(+) [RHEA:12420]

Pathway: D-tagatose 6-phosphate degradation (carbohydrate metabolism) in Lachnotalea glycerini.
